MapMan bin: Lipid metabolism > sphingolipid biosynthesis > ketosphinganine reductase (TSC10)
Species: Davidia involucrata
Database: MapMan bin assignment (PLAZA 5.0)
Identifier: 5.4.3
Parent bin: Lipid metabolism > sphingolipid biosynthesis

Genes assigned to this bin (2):
- Dinv38409
- Dinv44493
